A KEGG organism pathway
Organism: Emys orbicularis (European pond turtle) (Eukaryotes > Animals > Reptiles > Testudines)
Derived from the reference map by orthology, which does not show that the pathway is active here.
Only part of this genome's gene assignments is listed here.

## Interactions and regulation (reference wiring, genes placed by orthology)
* Key: -> activation, -| inhibition, => induced expression, =| repressed expression, --- binding, -+- dissociation, ..> indirect effect, -/- lost interaction, ... state change.
* CXCL12 --- CXCR4

## Genes
* CXCR4 (135885508): C-X-C chemokine receptor type 4 [K04189]
* MAP3K14 (135894387): mitogen-activated protein kinase kinase kinase 14 [K04466; EC 2.7.11.25]
* IL6 (135873809): interleukin 6 [K05405]
* ITGA4 (135885447): integrin alpha 4 [K06483]
* CXCL12 (135881827): C-X-C motif chemokine 12 [K10031]
* AICDA (135885622): activation-induced cytidine deaminase [K10989; EC 3.5.4.38]

This pathway is Intestinal immune network for IgA production - Emys orbicularis (European pond turtle).
KEGG pathway eob04672
Class: Organismal Systems > Immune system
